Organism: Setaria viridis
Source: PlantRegMap
Method: promoter scan with the factor's binding motif, no further support

Genes with the motif in their promoter (701):
Sevir.1G003100, Sevir.1G015300, Sevir.1G023300, Sevir.1G028900, Sevir.1G040600, Sevir.1G057700, Sevir.1G057800, Sevir.1G058000, Sevir.1G065900, Sevir.1G069300, Sevir.1G077200, Sevir.1G080100, Sevir.1G083700, Sevir.1G089400, Sevir.1G090200, Sevir.1G090400, Sevir.1G091300, Sevir.1G093100, Sevir.1G093300, Sevir.1G099700, Sevir.1G101700, Sevir.1G103200, Sevir.1G106700, Sevir.1G117300, Sevir.1G125400,
Sevir.1G127100, Sevir.1G140300, Sevir.1G147400, Sevir.1G151600, Sevir.1G153100, Sevir.1G156600, Sevir.1G157400, Sevir.1G163000, Sevir.1G167100, Sevir.1G171000, Sevir.1G171100, Sevir.1G174700, Sevir.1G181300, Sevir.1G207700, Sevir.1G211400, Sevir.1G211500, Sevir.1G212900, Sevir.1G213200, Sevir.1G218000, Sevir.1G224000, Sevir.1G242600, Sevir.1G246300, Sevir.1G251200, Sevir.1G252500, Sevir.1G254100,
Sevir.1G263700, Sevir.1G266900, Sevir.1G271100, Sevir.1G271900, Sevir.1G273500, Sevir.1G273700, Sevir.1G280300, Sevir.1G280800, Sevir.1G304300, Sevir.1G314100, Sevir.1G321800, Sevir.1G328300, Sevir.1G333200, Sevir.1G334200, Sevir.1G336300, Sevir.1G342200, Sevir.1G350800, Sevir.1G359800, Sevir.1G361400, Sevir.1G364800, Sevir.1G373900, Sevir.1G375800, Sevir.1G377000, Sevir.1G385400, Sevir.1G385800,
Sevir.2G024100, Sevir.2G031100, Sevir.2G036000, Sevir.2G036700, Sevir.2G039000, Sevir.2G042000, Sevir.2G043700, Sevir.2G047800, Sevir.2G049100, Sevir.2G049300, Sevir.2G057300, Sevir.2G058800, Sevir.2G060200, Sevir.2G063900, Sevir.2G064300, Sevir.2G066700, Sevir.2G074000, Sevir.2G079200, Sevir.2G080200, Sevir.2G081500, Sevir.2G084500, Sevir.2G084800, Sevir.2G087100, Sevir.2G088100, Sevir.2G090500,
Sevir.2G093400, Sevir.2G094400, Sevir.2G100500, Sevir.2G102100, Sevir.2G103100, Sevir.2G113500, Sevir.2G126200, Sevir.2G130100, Sevir.2G132300, Sevir.2G151500, Sevir.2G155700, Sevir.2G158000, Sevir.2G164100, Sevir.2G164900, Sevir.2G165000, Sevir.2G166900, Sevir.2G168600, Sevir.2G172500, Sevir.2G181300, Sevir.2G181400, Sevir.2G182400, Sevir.2G182700, Sevir.2G188200, Sevir.2G194400, Sevir.2G196700,
Sevir.2G199700, Sevir.2G202500, Sevir.2G205100, Sevir.2G207300, Sevir.2G212900, Sevir.2G222200, Sevir.2G225200, Sevir.2G226200, Sevir.2G227800, Sevir.2G236400, Sevir.2G248300, Sevir.2G249600, Sevir.2G260700, Sevir.2G260800, Sevir.2G263400, Sevir.2G264500, Sevir.2G275000, Sevir.2G275300, Sevir.2G281900, Sevir.2G288800, Sevir.2G294200, Sevir.2G295800, Sevir.2G297900, Sevir.2G300500, Sevir.2G303000,
Sevir.2G304400, Sevir.2G305000, Sevir.2G309200, Sevir.2G316900, Sevir.2G319000, Sevir.2G320900, Sevir.2G321900, Sevir.2G326500, Sevir.2G330300, Sevir.2G342700, Sevir.2G349400, Sevir.2G353400, Sevir.2G361100, Sevir.2G368900, Sevir.2G371000, Sevir.2G379900, Sevir.2G406200, Sevir.2G406900, Sevir.2G411100, Sevir.2G416000, Sevir.2G429900, Sevir.2G445100, Sevir.2G446500, Sevir.2G447800, Sevir.2G448200,
Sevir.2G448600, Sevir.2G449000, Sevir.2G452700, Sevir.2G454600, Sevir.3G006900, Sevir.3G019200, Sevir.3G019500, Sevir.3G029000, Sevir.3G030100, Sevir.3G034900, Sevir.3G035900, Sevir.3G037500, Sevir.3G040100, Sevir.3G055100, Sevir.3G073700, Sevir.3G082900, Sevir.3G091600, Sevir.3G094800, Sevir.3G100700, Sevir.3G121400, Sevir.3G122000, Sevir.3G124100, Sevir.3G125100, Sevir.3G125800, Sevir.3G131300,
Sevir.3G143700, Sevir.3G143800, Sevir.3G145800, Sevir.3G157900, Sevir.3G167800, Sevir.3G169400, Sevir.3G188600, Sevir.3G189600, Sevir.3G193400, Sevir.3G195700, Sevir.3G212900, Sevir.3G214700, Sevir.3G218300, Sevir.3G225000, Sevir.3G236100, Sevir.3G242000, Sevir.3G247200, Sevir.3G247300, Sevir.3G249600, Sevir.3G250700, Sevir.3G255500, Sevir.3G255600, Sevir.3G260300, Sevir.3G265100, Sevir.3G269000,
Sevir.3G278600, Sevir.3G279400, Sevir.3G284300, Sevir.3G285500, Sevir.3G287700, Sevir.3G288700, Sevir.3G294500, Sevir.3G302900, Sevir.3G304300, Sevir.3G307400, Sevir.3G315800, Sevir.3G320600, Sevir.3G322200, Sevir.3G323500, Sevir.3G335500, Sevir.3G336400, Sevir.3G343800, Sevir.3G357700, Sevir.3G359300, Sevir.3G361800, Sevir.3G361900, Sevir.3G367800, Sevir.3G372200, Sevir.3G373300, Sevir.3G379600,
Sevir.3G382200, Sevir.3G382400, Sevir.3G387800, Sevir.3G389600, Sevir.3G390200, Sevir.3G392600, Sevir.3G392900, Sevir.3G395000, Sevir.3G395400, Sevir.3G395700, Sevir.3G401700, Sevir.3G401900, Sevir.3G402500, Sevir.3G402600, Sevir.3G403900, Sevir.3G405300, Sevir.3G408900, Sevir.3G411400, Sevir.3G418800, Sevir.3G423700, Sevir.3G424700, Sevir.3G425700, Sevir.3G426200, Sevir.4G025100, Sevir.4G027300,
Sevir.4G028900, Sevir.4G030000, Sevir.4G030100, Sevir.4G031800, Sevir.4G032500, Sevir.4G036300, Sevir.4G039900, Sevir.4G041700, Sevir.4G045900, Sevir.4G052700, Sevir.4G053700, Sevir.4G054800, Sevir.4G056400, Sevir.4G061500, Sevir.4G062600, Sevir.4G065400, Sevir.4G073800, Sevir.4G077600, Sevir.4G082300, Sevir.4G087100, Sevir.4G088500, Sevir.4G093400, Sevir.4G095800, Sevir.4G098700, Sevir.4G104100,
Sevir.4G107400, Sevir.4G117700, Sevir.4G125000, Sevir.4G125100, Sevir.4G135300, Sevir.4G143000, Sevir.4G143400, Sevir.4G146500, Sevir.4G147500, Sevir.4G148500, Sevir.4G150500, Sevir.4G151000, Sevir.4G152400, Sevir.4G155800, Sevir.4G156500, Sevir.4G157800, Sevir.4G159200, Sevir.4G164100, Sevir.4G174400, Sevir.4G174500, Sevir.4G175200, Sevir.4G190500, Sevir.4G200800, Sevir.4G202900, Sevir.4G207800,
Sevir.4G218000, Sevir.4G219800, Sevir.4G230300, Sevir.4G231300, Sevir.4G232800, Sevir.4G236100, Sevir.4G237200, Sevir.4G242500, Sevir.4G245600, Sevir.4G248300, Sevir.4G255500, Sevir.4G256200, Sevir.4G257300, Sevir.4G259300, Sevir.4G267600, Sevir.4G269800, Sevir.4G271800, Sevir.4G278600, Sevir.4G279300, Sevir.4G288200, Sevir.4G289700, Sevir.4G298600, Sevir.5G008500, Sevir.5G009700, Sevir.5G009800,
Sevir.5G010000, Sevir.5G019800, Sevir.5G022200, Sevir.5G036100, Sevir.5G037100, Sevir.5G042200, Sevir.5G045900, Sevir.5G051600, Sevir.5G051700, Sevir.5G052700, Sevir.5G052800, Sevir.5G065600, Sevir.5G070400, Sevir.5G071900, Sevir.5G074200, Sevir.5G075800, Sevir.5G107500, Sevir.5G116800, Sevir.5G118300, Sevir.5G121700, Sevir.5G126800, Sevir.5G127800, Sevir.5G128100, Sevir.5G133100, Sevir.5G133200,
Sevir.5G143000, Sevir.5G143200, Sevir.5G149300, Sevir.5G156400, Sevir.5G160400, Sevir.5G162800, Sevir.5G184700, Sevir.5G188400, Sevir.5G190400, Sevir.5G197600, Sevir.5G200800, Sevir.5G203500, Sevir.5G205800, Sevir.5G214400, Sevir.5G230500, Sevir.5G232200, Sevir.5G243900, Sevir.5G248800, Sevir.5G259200, Sevir.5G261000, Sevir.5G271400, Sevir.5G285900, Sevir.5G306300, Sevir.5G309200, Sevir.5G313600,
Sevir.5G319400, Sevir.5G321400, Sevir.5G324900, Sevir.5G340200, Sevir.5G342500, Sevir.5G345300, Sevir.5G345400, Sevir.5G357600, Sevir.5G368000, Sevir.5G368600, Sevir.5G375000, Sevir.5G384900, Sevir.5G387400, Sevir.5G390400, Sevir.5G402500, Sevir.5G405400, Sevir.5G417000, Sevir.5G421700, Sevir.5G426700, Sevir.5G435000, Sevir.5G442500, Sevir.5G442900, Sevir.5G443900, Sevir.5G451700, Sevir.5G456400,
Sevir.5G456500, Sevir.5G461300, Sevir.5G462300, Sevir.5G464000, Sevir.5G469700, Sevir.5G470800, Sevir.5G473000, Sevir.6G002400, Sevir.6G004900, Sevir.6G026400, Sevir.6G033000, Sevir.6G038400, Sevir.6G041600, Sevir.6G046600, Sevir.6G064100, Sevir.6G064200, Sevir.6G074400, Sevir.6G076400, Sevir.6G077600, Sevir.6G081200, Sevir.6G082000, Sevir.6G082100, Sevir.6G089300, Sevir.6G094300, Sevir.6G097200,
Sevir.6G119900, Sevir.6G121300, Sevir.6G142200, Sevir.6G142700, Sevir.6G155000, Sevir.6G156300, Sevir.6G159800, Sevir.6G160500, Sevir.6G164000, Sevir.6G171000, Sevir.6G173200, Sevir.6G187300, Sevir.6G193200, Sevir.6G197800, Sevir.6G203700, Sevir.6G206700, Sevir.6G207000, Sevir.6G212200, Sevir.6G214500, Sevir.6G218000, Sevir.6G224100, Sevir.6G232100, Sevir.6G234000, Sevir.6G256400, Sevir.6G259600,
Sevir.6G260400, Sevir.6G260500, Sevir.7G010500, Sevir.7G016100, Sevir.7G018500, Sevir.7G034500, Sevir.7G034600, Sevir.7G044300, Sevir.7G044900, Sevir.7G052300, Sevir.7G064300, Sevir.7G064500, Sevir.7G065000, Sevir.7G067100, Sevir.7G076000, Sevir.7G076700, Sevir.7G111900, Sevir.7G116300, Sevir.7G119500, Sevir.7G119900, Sevir.7G128700, Sevir.7G140200, Sevir.7G141100, Sevir.7G141800, Sevir.7G148900,
Sevir.7G149400, Sevir.7G149800, Sevir.7G154900, Sevir.7G159300, Sevir.7G164600, Sevir.7G174300, Sevir.7G176200, Sevir.7G181900, Sevir.7G182300, Sevir.7G193500, Sevir.7G194600, Sevir.7G198800, Sevir.7G205500, Sevir.7G209400, Sevir.7G215100, Sevir.7G216500, Sevir.7G222700, Sevir.7G225600, Sevir.7G225700, Sevir.7G227200, Sevir.7G227500, Sevir.7G232300, Sevir.7G239600, Sevir.7G248700, Sevir.7G255600,
Sevir.7G275000, Sevir.7G280000, Sevir.7G288100, Sevir.7G289000, Sevir.7G291200, Sevir.7G296200, Sevir.7G316200, Sevir.7G316900, Sevir.7G318100, Sevir.7G319900, Sevir.7G322900, Sevir.7G325500, Sevir.7G333200, Sevir.7G334200, Sevir.8G003100, Sevir.8G009900, Sevir.8G013800, Sevir.8G026400, Sevir.8G030000, Sevir.8G033100, Sevir.8G034700, Sevir.8G035800, Sevir.8G036300, Sevir.8G040800, Sevir.8G058400,
Sevir.8G060100, Sevir.8G063000, Sevir.8G070100, Sevir.8G081200, Sevir.8G085300, Sevir.8G086100, Sevir.8G092200, Sevir.8G095200, Sevir.8G097500, Sevir.8G102200, Sevir.8G103400, Sevir.8G104700, Sevir.8G106900, Sevir.8G108800, Sevir.8G118200, Sevir.8G148400, Sevir.8G156800, Sevir.8G158000, Sevir.8G159600, Sevir.8G174000, Sevir.8G180100, Sevir.8G182100, Sevir.8G182300, Sevir.8G185100, Sevir.8G199100,
Sevir.8G199500, Sevir.8G205000, Sevir.8G206700, Sevir.8G211200, Sevir.8G223000, Sevir.8G226900, Sevir.8G227400, Sevir.8G229500, Sevir.8G230300, Sevir.8G233000, Sevir.8G245000, Sevir.8G245400, Sevir.8G248700, Sevir.8G256700, Sevir.8G261600, Sevir.9G002700, Sevir.9G015900, Sevir.9G016300, Sevir.9G019800, Sevir.9G033700, Sevir.9G036000, Sevir.9G063100, Sevir.9G064000, Sevir.9G064900, Sevir.9G068600,
Sevir.9G074100, Sevir.9G077300, Sevir.9G083600, Sevir.9G085200, Sevir.9G109600, Sevir.9G110800, Sevir.9G114500, Sevir.9G118700, Sevir.9G138700, Sevir.9G139200, Sevir.9G140400, Sevir.9G142700, Sevir.9G154500, Sevir.9G155700, Sevir.9G156800, Sevir.9G170300, Sevir.9G171200, Sevir.9G175700, Sevir.9G185500, Sevir.9G193900, Sevir.9G196500, Sevir.9G199800, Sevir.9G204600, Sevir.9G207000, Sevir.9G215100,
Sevir.9G219700, Sevir.9G222300, Sevir.9G227200, Sevir.9G232200, Sevir.9G242200, Sevir.9G252200, Sevir.9G253600, Sevir.9G264500, Sevir.9G266400, Sevir.9G266600, Sevir.9G266900, Sevir.9G267400, Sevir.9G271700, Sevir.9G272400, Sevir.9G273700, Sevir.9G276000, Sevir.9G278300, Sevir.9G279300, Sevir.9G281400, Sevir.9G283500, Sevir.9G286500, Sevir.9G294400, Sevir.9G295200, Sevir.9G297900, Sevir.9G298200,
Sevir.9G300500, Sevir.9G305200, Sevir.9G310300, Sevir.9G317400, Sevir.9G323900, Sevir.9G327600, Sevir.9G336000, Sevir.9G339500, Sevir.9G343700, Sevir.9G347000, Sevir.9G350800, Sevir.9G357300, Sevir.9G370200, Sevir.9G373000, Sevir.9G375800, Sevir.9G379800, Sevir.9G381200, Sevir.9G388000, Sevir.9G389800, Sevir.9G392800, Sevir.9G397700, Sevir.9G399300, Sevir.9G402200, Sevir.9G407900, Sevir.9G410400,
Sevir.9G420400, Sevir.9G422100, Sevir.9G428500, Sevir.9G436400, Sevir.9G436500, Sevir.9G440500, Sevir.9G453400, Sevir.9G457100, Sevir.9G466900, Sevir.9G467300, Sevir.9G470100, Sevir.9G470900, Sevir.9G471300, Sevir.9G481500, Sevir.9G489600, Sevir.9G490500, Sevir.9G490700, Sevir.9G492700, Sevir.9G494800, Sevir.9G501100, Sevir.9G522000, Sevir.9G529800, Sevir.9G549100, Sevir.9G558000, Sevir.J000300,
Sevir.J017200

Regulon: Sevir.5G260200 targets
